Organism: Oryza rufipogon

Inferred computationally, by protein orthology, from the curated rice pathway; names of forms and residue numbers follow that pathway's proteins.

Steps (the source gives no order; links and order are inferred where one step's product is used by another):

(1) Expression of OSTCP18
Outputs: ORUFI05G23910
Compartment: nucleoplasm
Leads to: step 2

(2) Expression of OSERF66
Outputs: ORUFI03G17430
Compartment: nucleoplasm
Positive regulators: ORUFI05G23910
Leads to: step 18

(3) Expression of EREBP129
Outputs: EREBP129 (ORUFI01G02680)
Compartment: nucleoplasm
Leads to: step 8

(4) Expression of OSERF103
Outputs: ORUFI02G35180
Compartment: nucleoplasm
Leads to: step 18

(5) Expression of OSH1
Outputs: ORUFI03G34060
Compartment: nucleoplasm
Leads to: step 20

(6) Expression of OSH15
Outputs: OSH15 (ORUFI07G01770)
Compartment: nucleoplasm
Leads to: step 8

(7) Expression of PCF8
Outputs: PCF8 (ORUFI12G21090)
Compartment: nucleoplasm
Leads to: step 8

(8) Expression of OSH71
Outputs: OSH71 (ORUFI05G02190)
Compartment: nucleoplasm
Positive regulators: EREBP129 (ORUFI01G02680) | PCF8 (ORUFI12G21090) | OSH15 (ORUFI07G01770) | OSH71 (ORUFI05G02190)

(9) Expression of OSWRKY1
Outputs: ORUFI01G10050
Compartment: nucleoplasm
Leads to: step 20

(10) Expression of OSWRKY24
Outputs: ORUFI01G39110
Compartment: nucleoplasm
Leads to: step 20

(11) Expression of OSWRKY71
Outputs: ORUFI02G06290
Compartment: nucleoplasm
Leads to: step 20

(12) Expression of OSWRKY70
Outputs: ORUFI05G21270
Compartment: nucleoplasm
Leads to: step 20

(13) Expression of OSWRKY74
Outputs: ORUFI09G06720
Compartment: nucleoplasm
Leads to: step 20

(14) Expression of RERJ1
Outputs: RERJ1 (ORUFI04G07860)
Compartment: nucleoplasm
Leads to: step 15

(15) RERJ1 homodimerization
Inputs: 2 RERJ1 (ORUFI04G07860)
Outputs: RERJ1 homodimer
Compartment: nucleoplasm
Where:
  RERJ1 homodimer = complex of 2 RERJ1 (ORUFI04G07860)

(16) Expression of OSERF61
Outputs: ORUFI05G14490
Compartment: nucleoplasm
Leads to: step 18

(17) Expression of OSERF67
Outputs: ORUFI07G27120
Compartment: nucleoplasm
Leads to: step 18

(18) Expression of OSERF104
Outputs: ORUFI08G20040
Compartment: nucleoplasm
Positive regulators: ORUFI07G27120 | ORUFI08G20040 | ORUFI03G17430 | ORUFI02G35180 | ORUFI05G14490

(19) Expression of ZFP36
Outputs: ZFP36 (ORUFI03G23240)
Compartment: nucleoplasm
Leads to: step 20

(20) Expression of OSBBX6
Outputs: ORUFI02G27290
Compartment: nucleoplasm
Positive regulators: DREB1G (ORUFI02G29230) | ORUFI03G34060 | ZFP36 (ORUFI03G23240) | ORUFI01G10050 | ORUFI01G39110 | ORUFI05G21270 | ORUFI02G06290 | ORUFI09G06720 | ORUFI05G29210

(21) LAZY1-BRXL complex formation
Inputs: LAZY1 (ORUFI11G14750) + OsBRXL1/4
Outputs: LAZY1-BRXL1/4
Compartment: plasma membrane
Where:
  OsBRXL1/4 = any of OsBRXL1 (ORUFI02G30730), OsBRXL4 (ORUFI08G19410)
  LAZY1-BRXL1/4 = complex of LAZY1 (ORUFI11G14750), OsBRXL1/4
Leads to: step 22

(22) Localization of LAZY1 in the nucleus
Inputs: LAZY1-BRXL1/4 [plasma membrane]
Outputs: LAZY1 (ORUFI11G14750) [nucleoplasm] + OsBRXL1/4 [cytosol]

(23) Expression of OsHyPRP16
Outputs: ORUFI04G26670
Compartment: nucleoplasm

(24) Expression of OsJMJ-C4
Outputs: ORUFI02G39830
Compartment: nucleoplasm

(25) Expression of DCA1
Outputs: ORUFI10G12770
Compartment: nucleoplasm

(26) Expression of Os01g0159300
Outputs: ORUFI01G04020
Compartment: nucleoplasm

(27) Expression of Os02g0646200
Outputs: ORUFI02G27290
Compartment: nucleoplasm

(28) Expression of Os02g0713700
Outputs: ORUFI02G31680
Compartment: nucleoplasm

(29) Expression of Os05g0589400
Outputs: ORUFI05G29720
Compartment: nucleoplasm

(30) Expression of Os12g0113700
Outputs: ORUFI12G00980
Compartment: nucleoplasm

(31) Expression of NH5
Outputs: NH5 (ORUFI11G02560)
Compartment: nucleoplasm

(32) Expression of OSERF20
Outputs: ORUFI02G29210
Compartment: nucleoplasm

(33) Expression of OSCOL16
Outputs: ORUFI06G10540
Compartment: nucleoplasm

(34) Expression of OSMYB48
Outputs: ORUFI01G49220
Compartment: nucleoplasm

(35) Expression of OSMYB61
Outputs: ORUFI01G12800
Compartment: nucleoplasm

(36) Expression of OSMYB2P-1
Outputs: ORUFI05G02790
Compartment: nucleoplasm

(37) Expression of HSFB4A
Outputs: HSFB4A (ORUFI08G19920)
Compartment: nucleoplasm

(38) Expression of HOX12
Outputs: HOX12/ OsGT1 (ORUFI03G07070)
Compartment: nucleoplasm

(39) Expression of LAZY 1
Outputs: LAZY1 (ORUFI11G14750)
Compartment: nucleoplasm
Positive regulators: HSFA2D (ORUFI03G04330)
Negative regulators: ORUFI07G03100

(40) Expression of OSMPH1
Outputs: OSMPH1 (ORUFI06G26110)
Compartment: nucleoplasm

(41) Expression of OSMYB55
Outputs: ORUFI05G26880
Compartment: nucleoplasm

(42) Expression of OsbHLH96
Outputs: ORUFI03G06370
Compartment: nucleoplasm

(43) Expression of OSEBP89
Outputs: ORUFI03G05880
Compartment: nucleoplasm

(44) Expression of OsYABBY6
Outputs: OsYABBY6 (ORUFI12G21410)
Compartment: nucleoplasm

(45) Expression of OSJAZ3
Outputs: OSJAZ3 (ORUFI08G17320)
Compartment: nucleoplasm

(46) Expression of Os11g0111800
Outputs: ORUFI11G00690
Compartment: nucleoplasm

Participating genes (48): ORUFI01G02680, ORUFI01G04020, ORUFI01G10050, ORUFI01G12800, ORUFI01G39110, ORUFI01G49220, ORUFI02G06290, ORUFI02G27290, ORUFI02G29210, ORUFI02G29230, ORUFI02G30730, ORUFI02G31680, ORUFI02G35180, ORUFI02G39830, ORUFI03G04330, ORUFI03G05880, ORUFI03G06370, ORUFI03G07070, ORUFI03G17430, ORUFI03G23240, ORUFI03G34060, ORUFI04G07860, ORUFI04G26670, ORUFI05G02190, ORUFI05G02790, ORUFI05G14490, ORUFI05G21270, ORUFI05G23910, ORUFI05G26880, ORUFI05G29210, ORUFI05G29720, ORUFI06G10540, ORUFI06G26110, ORUFI07G01770, ORUFI07G03100, ORUFI07G27120, ORUFI08G17320, ORUFI08G19410, ORUFI08G19920, ORUFI08G20040, ORUFI09G06720, ORUFI10G12770, ORUFI11G00690, ORUFI11G02560, ORUFI11G14750, ORUFI12G00980, ORUFI12G21090, ORUFI12G21410

These steps make up the pathway: Regulation of seed germination and coleoptile growth under submergence and normal gravity environment
Plant Reactome R-ORU-9826782; GO: gravitropism (GO:0009630)

Parent pathway: Gravitropism under normal or artificial gravity environments